A KEGG organism pathway
Organism: Symphalangus syndactylus (siamang) (Eukaryotes > Animals > Mammals > Primates)
Derived from the reference map by orthology, which does not show that the pathway is active here.

Interactions and regulation (reference wiring, genes placed by orthology):
  COL1A1 group (COL1A1, COL1A2, COL2A1, COL4A2, COL4A1, COL4A6, COL4A5, COL4A4, COL4A3, COL6A1, COL6A2, COL6A3, COL6A6, COL6A5, COL9A2, COL9A1, COL9A3, 129491657 [COL6A]) activates the complex of ITGB1 + ITGA1.
  LAMC1 group (LAMC1, LAMB1, LAMA1, LAMA2, LAMA3, LAMA5, LAMA4, LAMB2, LAMB3, LAMB4, LAMC2, LAMC3) activates the complex of ITGB1 + ITGA1.
  COL1A1 group activates the complex of ITGA2 + ITGB1.
  LAMC1 group activates the complex of ITGA2 + ITGB1.
  FN1 activates the complex of ITGA8 + ITGB1.
  VTN activates the complex of ITGA8 + ITGB1.
  TNR group (TNR, TNXB, TNC, TNN, 129469061 [TN]) activates the complex of ITGA8 + ITGB1.
  The complex of NPNT + FREM2/FREM1 + FRAS1 activates the complex of ITGA8 + ITGB1.
  VTN activates the complex of ITGAV + ITGB3.
  FN1 activates the complex of ITGAV + ITGB3.
  VWF activates the complex of ITGAV + ITGB3.
  SPP1 activates the complex of ITGAV + ITGB3.
  IBSP activates the complex of ITGAV + ITGB3.
  DMP1 activates the complex of ITGAV + ITGB3.
  MEPE activates the complex of ITGAV + ITGB3.
  COL1A1 group activates CD44.
  CD44 is linked to Hyaluronic acid via Hyaluronic acid.
  FN1 activates CD44.
  LAMC1 group activates CD44.
  COL1A1 group activates SDC1/SDC4.
  FN1 activates SDC1/SDC4.
  CHAD/129470517 [CHAD] activates the complex of ITGA2 + ITGB1.
  LAMC1 group activates the complex of ITGA3 + ITGB1.
  RELN activates the complex of ITGA3 + ITGB1.
  THBS1 group (THBS1, COMP, THBS2, THBS4, THBS3) activates the complex of ITGA3 + ITGB1.
  COL1A1 group activates the complex of ITGA3 + ITGB1.
  TNR group activates the complex of ITGA9 + ITGB1.
  SPP1 activates the complex of ITGA9 + ITGB1.
  COL1A1 group activates the complex of ITGA9 + ITGB1.
  LAMC1 group activates the complex of ITGA9 + ITGB1.
  TNR group activates the complex of ITGAV + ITGB3.
  THBS1 group activates the complex of ITGAV + ITGB3.
  VTN activates the complex of ITGA2B + ITGB3.
  FN1 activates the complex of ITGA2B + ITGB3.
  VWF activates the complex of ITGA2B + ITGB3.
  THBS1 group activates the complex of ITGA2B + ITGB3.
  THBS1 group activates SDC1/SDC4.
  TNR group activates SDC1/SDC4.
  LAMC1 group activates SV2C/SV2B/SV2A.
  FN1 activates the complex of ITGA3 + ITGB1.
  FN1 activates the complex of ITGA4 + ITGB1.
  SPP1 activates the complex of ITGA4 + ITGB1.
  COL1A1 group activates the complex of ITGA10 + ITGB1.
  COL1A1 group activates the complex of ITGA11 + ITGB1.
  FN1 activates the complex of ITGAV + ITGB1.
  VTN activates the complex of ITGAV + ITGB5.
  IBSP activates the complex of ITGAV + ITGB5.
  SPP1 activates the complex of ITGAV + ITGB5.
  FN1 activates the complex of ITGB6 + ITGAV.
  THBS1 group activates CD36.
  VWF activates the complex of GP9 + GP1BB + GP1BA + GP5.
  COL1A1 group activates GP6.
  FN1 activates the complex of ITGA5 + ITGB1.
  LAMC1 group activates the complex of ITGA6 + ITGB1.
  SPP1 activates the complex of ITGAV + ITGB1.
  VTN activates the complex of ITGAV + ITGB1.
  DSPP activates the complex of ITGAV + ITGB1.
  TNR group activates the complex of ITGB6 + ITGAV.
  COL1A1 group activates the complex of ITGB8 + ITGAV.
  FN1 activates the complex of ITGB8 + ITGAV.
  LAMC1 group activates the complex of ITGB8 + ITGAV.
  DSPP activates the complex of ITGB6 + ITGAV.
  LAMC1 group activates DAG1.
  AGRN activates DAG1.
  HSPG2 activates DAG1.
  THBS1 group activates CD47.
  LAMC1 group activates the complex of ITGA7 + ITGB1.
  FN1 activates the complex of ITGA4 + ITGB7.
  VTN activates the complex of ITGB8 + ITGAV.
  LAMC1 group activates the complex of ITGB4 + ITGA6.
  HMMR is linked to Hyaluronic acid via Hyaluronic acid.

Genes:
  VWF (129483487): von Willebrand factor [K03900]
  COMP (129460376): (RefSeq) cartilage oligomeric matrix protein isoform X1 [K04659]
  THBS2 (129476842): (RefSeq) thrombospondin-2 isoform X1 [K04659]
  THBS4 (129492923): (RefSeq) thrombospondin-4 isoform X1 [K04659]
  THBS3 (134733912): (RefSeq) thrombospondin-3 isoform X1 [K04659]
  LAMC1 (129458349): laminin, gamma 1 [K05635]
  LAMB1 (129484886): laminin, beta 1 [K05636]
  LAMA1 (129460318): laminin, alpha 1/2 [K05637]
  LAMA2 (129473317): laminin, alpha 1/2 [K05637]
  FN1 (129488392): (RefSeq) fibronectin isoform X2 [K05717]
  ITGB1 (129480791): (RefSeq) integrin beta-1 isoform X2 [K05719]
  COL1A1 (129469925): collagen type I alpha [K06236]
  COL1A2 (129479484): collagen type I alpha [K06236]
  COL4A2 (129463942): collagen type IV alpha [K06237]
  COL4A1 (129463943): collagen type IV alpha [K06237]
  COL4A6 (129475582): collagen type IV alpha [K06237]
  COL4A5 (129475583): collagen type IV alpha [K06237]
  COL4A4 (129488519): collagen type IV alpha [K06237]
  COL4A3 (129488520): collagen type IV alpha [K06237]
  COL6A1 (129483115): collagen type VI alpha [K06238]
  COL6A2 (129483116): collagen type VI alpha [K06238]
  COL6A3 (129488625): collagen type VI alpha [K06238]
  COL6A6 (129491319): collagen type VI alpha [K06238]
  COL6A5 (129491321): collagen type VI alpha [K06238]
  129491657: collagen type VI alpha [K06238]
  LAMA3 (129459302): laminin, alpha 3/5 [K06240]
  LAMA5 (129474296): laminin, alpha 3/5 [K06240]
  LAMA4 (129472279): laminin, alpha 4 [K06241]
  LAMB2 (129482058): laminin, beta 2 [K06243]
  LAMB3 (129458851): laminin, beta 3 [K06244]
  LAMB4 (129484009): laminin, beta 4 [K06245]
  LAMC2 (129458618): laminin, gamma 2 [K06246]
  LAMC3 (129478761): laminin, gamma 3 [K06247]
  CHAD (129470112): chondroadherin [K06248]
  129470517: chondroadherin [K06248]
  RELN (129484849): reelin [K06249; EC 3.4.21.-]
  SPP1 (129492143): secreted phosphoprotein 1 [K06250]
  VTN (129470385): vitronectin [K06251]
  129469061: tenascin [K06252]
  TNR (129469240): tenascin [K06252]
  TNXB (129473273): tenascin [K06252]
  TNC (129478969): tenascin [K06252]
  TNN (134734536): tenascin [K06252]
  IBSP (129491812): integrin binding sialoprotein [K06253]
  AGRN (129472073): agrin [K06254]
  HSPG2 (129472106): basement membrane-specific heparan sulfate proteoglycan core protein [K06255]
  CD44 (129484241): CD44 antigen [K06256]
  SDC1 (129468077): (RefSeq) syndecan-1 [K06257]
  SV2C (129467764): MFS transporter, VNT family, synaptic vesicle glycoprotein 2 [K06258]
  SV2B (129482044): MFS transporter, VNT family, synaptic vesicle glycoprotein 2 [K06258]
  SV2A (134734249): MFS transporter, VNT family, synaptic vesicle glycoprotein 2 [K06258]
  CD36 (129484004): (RefSeq) platelet glycoprotein 4 [K06259]
  GP5 (134733185): platelet glycoprotein V [K06260]
  GP1BA (129469697): platelet glycoprotein Ib alpha chain [K06261]
  GP1BB (129468295): platelet glycoprotein Ib beta chain [K06262]
  GP9 (129471023): platelet glycoprotein IX [K06263]
  GP6 (129460724): platelet glycoprotein VI [K06264]
  DAG1 (129481702): dystroglycan 1 [K06265]
  CD47 (129470980): CD47 antigen (Rh-related antigen, integrin-associated signal transducer) [K06266]
  HMMR (129486056): hyaluronan-mediated motility receptor [K06267]
  ITGA2B (129469534): integrin alpha 2B [K06476]
  ITGA1 (129467847): integrin alpha 1 [K06480]
  ITGA2 (129467461): integrin alpha 2 [K06481]
  ITGA3 (129469935): integrin alpha 3 [K06482]
  ITGA4 (129488127): integrin alpha 4 [K06483]
  ITGA5 (129465393): integrin alpha 5 [K06484]
  ITGA6 (129488053): integrin alpha 6 [K06485]
  ITGAV (129488146): (RefSeq) integrin alpha-V isoform X1 [K06487]
  ITGB3 (129470172): (RefSeq) integrin beta-3 [K06493]
  ITGB4 (129462159): integrin beta 4 [K06525]
  ITGA7 (129466709): integrin alpha 7 [K06583]
  ITGA8 (129491947): integrin alpha 8 [K06584]
  ITGA9 (129484706): integrin alpha 9 [K06585]
  ITGA10 (134734191): integrin alpha 10 [K06586]
  ITGA11 (129482338): integrin alpha 11 [K06587]
  ITGB5 (129471268): (RefSeq) integrin beta-5 isoform X1 [K06588]
  ITGB6 (129489442): integrin beta 6 [K06589]
  ITGB7 (129465390): integrin beta 7 [K06590]
  ITGB8 (129479418): integrin beta 8 [K06591]
  NPNT (129492028): nephronectin [K06824]
  COL9A2 (129468991): collagen type IX alpha [K08131]
  COL9A1 (129469928): collagen type IX alpha [K08131]
  COL9A3 (129474265): collagen type IX alpha [K08131]
  SDC4 (129474115): syndecan 4 [K16338]
  THBS1 (129482620): (RefSeq) thrombospondin-1 [K16857]
  COL2A1 (129491162): collagen type II alpha [K19719]
  DMP1 (129491703): dentin matrix acidic phosphoprotein 1 [K23328]
  FRAS1 (129492207): extracelluar matrix protein FRAS1 [K23379]
  FREM2 (129463511): FRAS1-related extracelluar matrix protein 1/2 [K23380]
  FREM1 (129490383): FRAS1-related extracelluar matrix protein 1/2 [K23380]
  DSPP (129491702): dentin sialophosphoprotein [K23573]
  MEPE (129491701): matrix extracellular phosphoglycoprotein [K26442]

Name of this pathway: ECM-receptor interaction - Symphalangus syndactylus (siamang)
KEGG pathway ssyn04512
Class: Environmental Information Processing > Signaling molecules and interaction
